# Citrate cycle (TCA cycle) - Neoehrlichia mikurensis
KEGG pathway nmik00020
Organism: Neoehrlichia mikurensis (Prokaryotes > Bacteria > Alphaproteobacteria > Neoehrlichia)
The steps and any description are KEGG's general ones. This genome's genes are matched to them by orthology.
Class: Metabolism > Carbohydrate metabolism

Citrate cycle, first carbon oxidation, oxaloacetate => 2-oxoglutarate (module M00010, complete in this genome)
Step 1: Oxaloacetate + Acetyl-CoA <=> Citrate. Citrate + CoA <=> Acetyl-CoA + H2O + Oxaloacetate (R00351, EC 2.3.3.1). Catalysed by citrate synthase: LUA81_02305.
Step 2: Citrate <=> Isocitrate. Citrate <=> cis-Aconitate + H2O (R01325, EC 4.2.1.3). Catalysed by aconitate hydratase A / 2-methylisocitrate dehydratase: acnA (LUA81_01335). Then: Isocitrate <=> cis-Aconitate + H2O (R01900, EC 4.2.1.3). Catalysed by aconitate hydratase A / 2-methylisocitrate dehydratase: acnA. Alternatively: Citrate <=> Isocitrate (R01324, EC 4.2.1.3). Catalysed by aconitate hydratase A / 2-methylisocitrate dehydratase: acnA.
Step 3: Isocitrate => 2-Oxoglutarate. Isocitrate + NADP+ <=> Oxalosuccinate + NADPH + H+ (R01899, EC 1.1.1.42). Catalysed by isocitrate dehydrogenase: icd (LUA81_01750). Then: Oxalosuccinate <=> 2-Oxoglutarate + CO2 (R00268, EC 1.1.1.42). Catalysed by isocitrate dehydrogenase: icd. Alternatively: Isocitrate + NADP+ <=> 2-Oxoglutarate + CO2 + NADPH + H+ (R00267, EC 1.1.1.42). Catalysed by isocitrate dehydrogenase: icd.

Pyruvate oxidation, pyruvate => acetyl-CoA (module M00307, complete in this genome)
Step 1: Pyruvate + Thiamin diphosphate => 2-(alpha-Hydroxyethyl)thiamine diphosphate. Pyruvate + Thiamin diphosphate <=> 2-(alpha-Hydroxyethyl)thiamine diphosphate + CO2 (R00014, EC 1.2.4.1). Catalysed by pyruvate dehydrogenase E1 component subunit alpha: pdhA (LUA81_01205); pyruvate dehydrogenase E1 component subunit beta: LUA81_02420.
Step 2: 2-(alpha-Hydroxyethyl)thiamine diphosphate + Enzyme N6-(lipoyl)lysine <=> [Dihydrolipoyllysine-residue acetyltransferase] S-acetyldihydrolipoyllysine + Thiamin diphosphate (R03270, EC 1.2.4.1). Catalysed by pyruvate dehydrogenase E1 component subunit alpha: pdhA; pyruvate dehydrogenase E1 component subunit beta: LUA81_02420.
Step 3: [Dihydrolipoyllysine-residue acetyltransferase] S-acetyldihydrolipoyllysine <=> Acetyl-CoA + Enzyme N6-(dihydrolipoyl)lysine. Acetyl-CoA + Enzyme N6-(dihydrolipoyl)lysine <=> CoA + [Dihydrolipoyllysine-residue acetyltransferase] S-acetyldihydrolipoyllysine (R02569, EC 2.3.1.12). Catalysed by pyruvate dehydrogenase E2 component (dihydrolipoyllysine-residue acetyltransferase): LUA81_02290.
- Alternative to steps 1-3: Pyruvate => Acetyl-CoA. Pyruvate + CoA + NAD+ <=> Acetyl-CoA + CO2 + NADH + H+ (R00209, EC 1.2.1.104). Catalysed by pyruvate dehydrogenase E1 component subunit alpha: pdhA; pyruvate dehydrogenase E1 component subunit beta: LUA81_02420; dihydrolipoyl dehydrogenase: lpdA (LUA81_00020), lpdA (LUA81_02780); pyruvate dehydrogenase E2 component (dihydrolipoyllysine-residue acetyltransferase): LUA81_02290.
Step 4: Enzyme N6-(dihydrolipoyl)lysine <=> Enzyme N6-(lipoyl)lysine. Enzyme N6-(dihydrolipoyl)lysine + NAD+ <=> Enzyme N6-(lipoyl)lysine + NADH + H+ (R07618, EC 1.8.1.4). Catalysed by dihydrolipoyl dehydrogenase: lpdA.

Citrate cycle (TCA cycle, Krebs cycle) (module M00009, partly present)
Step 1: Acetyl-CoA + Oxaloacetate <=> Citrate. Reaction R00351 (LUA81_02305), as in step 1 of module M00010.
Step 2: Citrate <=> Isocitrate. Reaction R01325 (acnA), as in step 2 of module M00010. Then: Reaction R01900 (acnA), as in step 2 of module M00010. Alternatively: Reaction R01324 (acnA), as in step 2 of module M00010.
Step 3: Isocitrate => 2-Oxoglutarate. Reaction R01899 (icd), as in step 3 of module M00010. Then: Reaction R00268 (icd), as in step 3 of module M00010. Alternatively: Reaction R00267 (icd), as in step 3 of module M00010.
Step 4: 2-Oxoglutarate + Enzyme N6-(lipoyl)lysine => [Dihydrolipoyllysine-residue succinyltransferase] S-succinyldihydrolipoyllysine. 2-Oxoglutarate + Thiamin diphosphate <=> 3-Carboxy-1-hydroxypropyl-ThPP + CO2 (R00621, EC 1.2.4.2). Catalysed by 2-oxoglutarate dehydrogenase E1 component: LUA81_03450. Then: 3-Carboxy-1-hydroxypropyl-ThPP + Enzyme N6-(lipoyl)lysine <=> [Dihydrolipoyllysine-residue succinyltransferase] S-succinyldihydrolipoyllysine + Thiamin diphosphate (R03316, EC 1.2.4.2). Catalysed by 2-oxoglutarate dehydrogenase E1 component: LUA81_03450. Alternatively: 2-Oxoglutarate + Enzyme N6-(lipoyl)lysine <=> [Dihydrolipoyllysine-residue succinyltransferase] S-succinyldihydrolipoyllysine + CO2 (R01700, EC 1.2.4.2). Catalysed by 2-oxoglutarate dehydrogenase E1 component: LUA81_03450.
Step 5: [Dihydrolipoyllysine-residue succinyltransferase] S-succinyldihydrolipoyllysine <=> Succinyl-CoA + Enzyme N6-(dihydrolipoyl)lysine. Succinyl-CoA + Enzyme N6-(dihydrolipoyl)lysine <=> CoA + [Dihydrolipoyllysine-residue succinyltransferase] S-succinyldihydrolipoyllysine (R02570, EC 2.3.1.61). Catalysed by 2-oxoglutarate dehydrogenase E2 component (dihydrolipoamide succinyltransferase): odhB (LUA81_01470).
Step 6: Enzyme N6-(dihydrolipoyl)lysine <=> Enzyme N6-(lipoyl)lysine. Reaction R07618 (lpdA), as in step 4 of module M00307.
Step 7: Succinyl-CoA <=> Succinate. ATP + Succinate + CoA <=> ADP + Orthophosphate + Succinyl-CoA (R00405, EC 6.2.1.5). Catalysed by succinyl-CoA synthetase alpha subunit: sucD (LUA81_02840); succinyl-CoA synthetase beta subunit: sucC (LUA81_02845).
Step 8: Succinate <=> Fumarate. Quinone + Succinate <=> Hydroquinone + Fumarate (R02164, EC 1.3.5.1). Catalysed by succinate dehydrogenase flavoprotein subunit: sdhA (LUA81_00910); succinate dehydrogenase iron-sulfur subunit: LUA81_00905.
Step 9: Fumarate <=> (S)-Malate. (S)-Malate <=> Fumarate + H2O (R01082, EC 4.2.1.2). Catalysed by fumarate hydratase, class II: fumC (LUA81_00620).
Step 10: (S)-Malate <=> Oxaloacetate. (S)-Malate + NAD+ <=> Oxaloacetate + NADH + H+ (R00342, EC 1.1.1.37). Catalysed by malate dehydrogenase: mdh (LUA81_04370).

Modules complete in this genome
- Citrate cycle, first carbon oxidation, oxaloacetate => 2-oxoglutarate (M00010)
- Pyruvate oxidation, pyruvate => acetyl-CoA (M00307)
